(S)-3-hydroxy-3-methylglutaryl-CoA degradation in Tuber melanosporum Mel28

Class: Metabolic intermediate metabolism. Proteins placed by automatic annotation (unreviewed entries).

Sub-pathway: acetoacetate from (S)-3-hydroxy-3-methylglutaryl-CoA
Step 1 of 1: hydroxymethylglutaryl-CoA lyase (EC 4.1.3.4). Genes: GSTUM_00001066001 (D5GDL1)
  (3S)-3-hydroxy-3-methylglutaryl-CoA = acetoacetate + acetyl-CoA [RHEA:24404]
